Acetyl-CoA biosynthesis in Geobacillus zalihae

Class: Metabolic intermediate biosynthesis. Proteins placed by automatic annotation (unreviewed entries).

Sub-pathway: acetyl-CoA from acetate
Step 1 of 2: acetate kinase (EC 2.7.2.1). Genes: ackA (IC807_10110, A0A7H1RRE7)
  acetate + ATP = acetyl phosphate + ADP [RHEA:11352]
